Organism: Brassica rapa FPsc
Source: Brapa_fpscCyc enzyme list, placed on PMN pathways by enzyme name (computationally predicted pathway/genome database)

Steps:
1. a [glycerolipid]-linoleate + 2 ferrocytochrome b5 + dioxygen + 2 H+ => a [glycerolipid]-vernolate + 2 ferricytochrome b5 + H2O (EC 1.14.18)
   enzyme: linoleate 12-epoxygenase, encoded by Brara.I05211, Brara.J02722, Brara.C00169, Brara.H02703, Brara.A02651, Brara.C03022

Genes (6): Brara.I05211, Brara.J02722, Brara.C00169, Brara.H02703, Brara.A02651, Brara.C03022

The pathway described above is: vernolate biosynthesis I

Identifier: PWY-6014
Synonyms: vernolic acid biosynthesis I
Pathway class: Vernolate Biosynthesis
Linked pathways: a [glycerolipid]-linoleate -> linoleate biosynthesis I (plants)
Evidence in the reference record: computational

Summary (from the reference record of this pathway):
Vernolic acid is an unusual fatty acid containing an epoxy bond. It was found in high concentration in seed oils of the Vernonia sp, Crepis palaestina as well as Euphorbia lagascae (from 60 up to 75%). Epoxy fatty acids are widely used as plastisizers. Divergent classes of enzymes have been reported to catalyze the synthesis of vernolic acid from linoleic acid. In developing seeds of Euphorbia lagascae, the epoxidation reaction can be catalyzed by a cytochrome P450 which acts on linoleic acid bound to phosphatidylcholine [PMID 8489257] as well as on free linoleic acids [PMID 8267615]. A peroxygenase was also reported in this plant to epoxidize free linoleic acid to vernolic acid [PMID 8267615]. In contrast, in Crepis palaestina, a fatty acid desaturase-like enzyme is involved [PMID 9572738].
